MapMan bin: Cytoskeleton organisation > plastid movement
Species: Manihot esculenta
Database: MapMan bin assignment (MapMan store resource 540)
Identifier: 20.5
Parent bin: Cytoskeleton organisation
Child terms with annotated genes: Cytoskeleton organisation > plastid movement > motility factor (CHUP) (1); Cytoskeleton organisation > plastid movement > accessory motility factor (KAC) (1); Cytoskeleton organisation > plastid movement > actin filament-bundling factor (THRUMIN) (1); Cytoskeleton organisation > plastid movement > actin stability factor (PMI1) (1); Cytoskeleton organisation > plastid movement > actin stability co-factor (PMIR) (3); Cytoskeleton organisation > plastid movement > actin filament reorganisation factor (JAC1) (2); Cytoskeleton organisation > plastid movement > WEB1-PMI2 actin filament reorganisation complex (3)

Cytoskeleton organisation > plastid movement > motility factor (CHUP) (1):
- LOC110617237 (protein CHUP1, chloroplastic)

Cytoskeleton organisation > plastid movement > accessory motility factor (KAC) (1):
LOC110627419

Cytoskeleton organisation > plastid movement > actin filament-bundling factor (THRUMIN) (1):
LOC110609048

Cytoskeleton organisation > plastid movement > actin stability factor (PMI1) (1):
LOC110615802

Cytoskeleton organisation > plastid movement > actin stability co-factor (PMIR) (3):
- LOC110603553 (protein PLASTID MOVEMENT IMPAIRED 1-RELATED 1)
- LOC110611283 (protein PLASTID MOVEMENT IMPAIRED 1-RELATED 2)
- LOC110612414 (protein PLASTID MOVEMENT IMPAIRED 1-RELATED 1)

Cytoskeleton organisation > plastid movement > actin filament reorganisation factor (JAC1) (2):
LOC110615320 LOC110606376

Cytoskeleton organisation > plastid movement > WEB1-PMI2 actin filament reorganisation complex (3):
- LOC110606526 (protein WEAK CHLOROPLAST MOVEMENT UNDER BLUE LIGHT 1)
- LOC110608727 (protein PLASTID MOVEMENT IMPAIRED 2)
- LOC110615157 (protein WEAK CHLOROPLAST MOVEMENT UNDER BLUE LIGHT 1)
